Organism: Hoylesella buccalis ATCC 35310. Proteins placed by automatic annotation (unreviewed entries).

Sub-pathway: UDP-alpha-D-glucuronate from UDP-alpha-D-glucose
Step 1 of 1: UDP-glucose 6-dehydrogenase (EC 1.1.1.22). Genes: HMPREF0650_0042 (D1W6V6)
  UDP-alpha-D-glucose + 2 NAD(+) + H2O = UDP-alpha-D-glucuronate + 2 NADH + 3 H(+) [RHEA:23596]

Pathway: UDP-alpha-D-glucuronate biosynthesis (nucleotide-sugar biosynthesis) in Hoylesella buccalis ATCC 35310.
